A KEGG organism pathway
Organism: Novacetimonas hansenii (Prokaryotes > Bacteria > Alphaproteobacteria > Novacetimonas)
Genes are placed on KEGG's reference pathway by orthology. The organism may not use every step.

Genes:
- IFJ82_01605: 16S ribosomal RNA [K01977]
- IFJ82_04635: 16S ribosomal RNA [K01977]
- IFJ82_09335: 16S ribosomal RNA [K01977]
- IFJ82_11410: 16S ribosomal RNA [K01977]
- IFJ82_14645: 16S ribosomal RNA [K01977]
- IFJ82_01620: 23S ribosomal RNA [K01980]
- IFJ82_04650: 23S ribosomal RNA [K01980]
- IFJ82_09320: 23S ribosomal RNA [K01980]
- IFJ82_11395: 23S ribosomal RNA [K01980]
- IFJ82_14630: 23S ribosomal RNA [K01980]
- rrf (IFJ82_01625): 5S ribosomal RNA [K01985]
- rrf (IFJ82_04655): 5S ribosomal RNA [K01985]
- rrf (IFJ82_09315): 5S ribosomal RNA [K01985]
- rrf (IFJ82_11390): 5S ribosomal RNA [K01985]
- rrf (IFJ82_14625): 5S ribosomal RNA [K01985]
- rpsA (IFJ82_04885): 30S ribosomal protein S1 [K02945]
- rpsB (IFJ82_07345): 30S ribosomal protein S2 [K02967]
- rpsC (IFJ82_05135): 30S ribosomal protein S3 [K02982]
- rpsD (IFJ82_12760): 30S ribosomal protein S4 [K02986]
- rpsE (IFJ82_05190): 30S ribosomal protein S5 [K02988]
- rpsF (IFJ82_05440): 30S ribosomal protein S6 [K02990]
- rpsG (IFJ82_05090): 30S ribosomal protein S7 [K02992]
- rpsH (IFJ82_05175): 30S ribosomal protein S8 [K02994]
- rpsI (IFJ82_15015): 30S ribosomal protein S9 [K02996]
- rpsJ (IFJ82_05100): 30S ribosomal protein S10 [K02946]
- rpsK (IFJ82_05220): 30S ribosomal protein S11 [K02948]
- IFJ82_05085: 30S ribosomal protein S12 [K02950]
- rpsM (IFJ82_05215): 30S ribosomal protein S13 [K02952]
- rpsN (IFJ82_05170): 30S ribosomal protein S14 [K02954]
- rpsO (IFJ82_00350): 30S ribosomal protein S15 [K02956]
- rpsP (IFJ82_05820): 30S ribosomal protein S16 [K02959]
- rpsQ (IFJ82_05150): 30S ribosomal protein S17 [K02961]
- IFJ82_05445: 30S ribosomal protein S18 [K02963]
- rpsS (IFJ82_05125): 30S ribosomal protein S19 [K02965]
- rpsT (IFJ82_11700): 30S ribosomal protein S20 [K02968]
- IFJ82_05875: 30S ribosomal protein S21 [K02970]
- rplA (IFJ82_05060): 50S ribosomal protein L1 [K02863]
- rplB (IFJ82_05120): 50S ribosomal protein L2 [K02886]
- rplC (IFJ82_05105): 50S ribosomal protein L3 [K02906]
- rplD (IFJ82_05110): 50S ribosomal protein L4 [K02926]
- rplE (IFJ82_05165): 50S ribosomal protein L5 [K02931]
- rplF (IFJ82_05180): 50S ribosomal protein L6 [K02933]
- rplI (IFJ82_05450): 50S ribosomal protein L9 [K02939]
- rplJ (IFJ82_05065): 50S ribosomal protein L10 [K02864]
- rplK (IFJ82_05055): 50S ribosomal protein L11 [K02867]
- rplL (IFJ82_05070): 50S ribosomal protein L7/L12 [K02935]
- rplM (IFJ82_15020): 50S ribosomal protein L13 [K02871]
- rplN (IFJ82_05155): 50S ribosomal protein L14 [K02874]
- IFJ82_05200: 50S ribosomal protein L15 [K02876]
- rplP (IFJ82_05140): 50S ribosomal protein L16 [K02878]
- rplQ (IFJ82_05230): 50S ribosomal protein L17 [K02879]
- rplR (IFJ82_05185): 50S ribosomal protein L18 [K02881]
- rplS (IFJ82_05835): 50S ribosomal protein L19 [K02884]
- rplT (IFJ82_06720): 50S ribosomal protein L20 [K02887]
- rplU (IFJ82_06550): 50S ribosomal protein L21 [K02888]
- rplV (IFJ82_05130): 50S ribosomal protein L22 [K02890]
- IFJ82_05115: 50S ribosomal protein L23 [K02892]
- rplX (IFJ82_05160): 50S ribosomal protein L24 [K02895]
- IFJ82_14720: 50S ribosomal protein L25/general stress protein Ctc [K02897]
- rpmA (IFJ82_06545): 50S ribosomal protein L27 [K02899]
- rpmB (IFJ82_05950): 50S ribosomal protein L28 [K02902]
- rpmC (IFJ82_05145): 50S ribosomal protein L29 [K02904]
- rpmD (IFJ82_05195): 50S ribosomal protein L30 [K02907]
- rpmE (IFJ82_11890): 50S ribosomal protein L31 [K02909]
- rpmF (IFJ82_05895): 50S ribosomal protein L32 [K02911]
- rpmG (IFJ82_07720): 50S ribosomal protein L33 [K02913]
- rpmH (IFJ82_12495): 50S ribosomal protein L34 [K02914]
- rpmI (IFJ82_06715): 50S ribosomal protein L35 [K02916]
- rpmJ (IFJ82_15155): 50S ribosomal protein L36 [K02919]

The pathway described above: Ribosome - Novacetimonas hansenii
KEGG pathway kha03010
Class: Genetic Information Processing > Translation
